Lipoprotein biosynthesis (signal peptide cleavage) in Comamonas suwonensis

Class: Protein modification. Proteins placed by automatic annotation (unreviewed entries).

Other members. Genes: lspA (HF327_019880, A0A843BBY5)
